Vancomycin resistance - Treponema brennaborense
KEGG pathway tbe01502
Organism: Treponema brennaborense (Prokaryotes > Bacteria > Spirochaetota > Treponema)
The steps and any description are KEGG's general ones. This genome's genes are matched to them by orthology.
Only part of this genome's gene assignments is listed here.
Class: Human Diseases > Drug resistance: antimicrobial

Genes:
  Trebr_1347: Alanine racemase [K01775; EC 5.1.1.1]
  Trebr_0949: UDP-N-acetylmuramoylalanyl-D-glutamyl-2,6-diamin opimelate/D-alanyl-D-alanyl ligase [K01929; EC 6.3.2.10]
  Trebr_1151: UDP-N-acetylglucosamine--N-acetylmuramyl-(pentapeptide) pyrophosphoryl-undecaprenol N-acetylglucosamine transferase [K02563; EC 2.4.1.227]
  Trebr_1435: peptidase M15B and M15C DD-carboxypeptidase VanY/endolysin [K07260; EC 3.4.17.14]
